Organism: Dissoconium aciculare CBS 342.82. Proteins placed by automatic annotation (unreviewed entries).

Sub-pathway: AMP from adenine
Step 1 of 1: adenine phosphoribosyltransferase (EC 2.4.2.7). Genes: K489DRAFT_316660 (A0A6J3M8L6)
  AMP + diphosphate = 5-phospho-alpha-D-ribose 1-diphosphate + adenine [RHEA:16609]

Sub-pathway: AMP from adenosine
Step 1 of 1: adenosine kinase (EC 2.7.1.20). Genes: K489DRAFT_412601 (A0A6J3LX95)
  adenosine + ATP = AMP + ADP + H(+) [RHEA:20824]

Pathway: AMP biosynthesis via salvage pathway (purine metabolism) in Dissoconium aciculare CBS 342.82.
